One subsystem of EMBL GEMs Leisingera daeponensis DSM 23529, a genome-scale metabolic model of Leisingera daeponensis DSM 23529: 133 reactions and 46 genes.
The model file names no subsystems; reactions are grouped by the subsystem or pathway that their identifiers have in BiGG, VMH, KEGG or MetaCyc, so a group may be only a fragment of its pathway.

reaction | equation | compartment | EC | gene rule | PMID
3-oxoacyl-[acyl-carrier-protein] reductase (n-C4:0) | Acetoacetyl-ACP + H+ + NADPH <=> (3R)-3-Hydroxyacyl-[acyl-carrier protein] + NADP+ | cytosol | 1.1.1.100 | WP_008554116.1 or WP_008555001.1 or WP_027245462.1 | -
3-hydroxyacyl-[acyl-carrier-protein] dehydratase (n-C4:0) | (3R)-3-Hydroxyacyl-[acyl-carrier protein] => But-2-enoyl-[acyl-carrier protein] + H2O | cytosol | 4.2.1.58 | WP_008555409.1 or WP_008556232.1 | -
Enoyl-[acyl-carrier-protein] reductase (NADH) (n-C4:0) | But-2-enoyl-[acyl-carrier protein] + H+ + NADH => Butyryl-ACP (n-C4:0ACP) + NAD+ | cytosol | 2.3.1.- | WP_008555022.1 or WP_036761517.1 | -
3-oxoacyl-[acyl-carrier-protein] synthase (n-C6:0) | Butyryl-ACP (n-C4:0ACP) + H+ + Malonyl-[acyl-carrier protein] => 3-Oxohexanoyl-[acyl-carrier protein] + Acyl carrier protein + CO2 | cytosol | 2.3.1.86 | WP_008553268.1 or WP_008554159.1 or WP_027243720.1 or WP_027243896.1 | -
3-oxoacyl-[acyl-carrier-protein] reductase (n-C6:0) | 3-Oxohexanoyl-[acyl-carrier protein] + H+ + NADPH <=> (R)-3-Hydroxyhexanoyl-[acyl-carrier protein] + NADP+ | cytosol | 2.3.1.86 | WP_008554116.1 or WP_008555001.1 or WP_027245462.1 | -
3-hydroxyacyl-[acyl-carrier-protein] dehydratase (n-C6:0) | (R)-3-Hydroxyhexanoyl-[acyl-carrier protein] => H2O + Trans-Hex-2-enoyl-[acyl-carrier protein] | cytosol | 4.2.1.59 | WP_008555409.1 or WP_008556232.1 | -
Enoyl-[acyl-carrier-protein] reductase (NADH) (n-C6:0) | H+ + NADH + Trans-Hex-2-enoyl-[acyl-carrier protein] => Hexanoyl-ACP (n-C6:0ACP) + NAD+ | cytosol | 2.3.1.- | WP_008555022.1 or WP_036761517.1 | -
3-oxoacyl-[acyl-carrier-protein] synthase (n-C8:0) | H+ + Hexanoyl-ACP (n-C6:0ACP) + Malonyl-[acyl-carrier protein] => 3-Oxooctanoyl-[acyl-carrier protein] + Acyl carrier protein + CO2 | cytosol | 2.3.1.86 | WP_008553268.1 or WP_008554159.1 or WP_027243720.1 or WP_027243896.1 | -
3-oxoacyl-[acyl-carrier-protein] reductase (n-C8:0) | 3-Oxooctanoyl-[acyl-carrier protein] + H+ + NADPH <=> (R)-3-Hydroxyoctanoyl-[acyl-carrier protein] + NADP+ | cytosol | 2.3.1.86 | WP_008554116.1 or WP_008555001.1 or WP_027245462.1 | -
3-hydroxyacyl-[acyl-carrier-protein] dehydratase (n-C8:0) | (R)-3-Hydroxyoctanoyl-[acyl-carrier protein] => H2O + Trans-Oct-2-enoyl-[acyl-carrier protein] | cytosol | 4.2.1.59 | WP_008555409.1 or WP_008556232.1 | -
Enoyl-[acyl-carrier-protein] reductase (NADH) (n-C8:0) | H+ + NADH + Trans-Oct-2-enoyl-[acyl-carrier protein] => NAD+ + Octanoyl-ACP (n-C8:0ACP) | cytosol | 2.3.1.- | WP_008555022.1 or WP_036761517.1 | -
3-oxoacyl-[acyl-carrier-protein] synthase (n-C10:0) | H+ + Malonyl-[acyl-carrier protein] + Octanoyl-ACP (n-C8:0ACP) => 3-Oxodecanoyl-[acyl-carrier protein] + Acyl carrier protein + CO2 | cytosol | 2.3.1.86 | WP_008553268.1 or WP_008554159.1 or WP_027243720.1 or WP_027243896.1 | -
3-oxoacyl-[acyl-carrier-protein] reductase (n-C10:0) | 3-Oxodecanoyl-[acyl-carrier protein] + H+ + NADPH <=> (R)-3-Hydroxydecanoyl-[acyl-carrier protein] + NADP+ | cytosol | 2.3.1.86 | WP_008554116.1 or WP_008555001.1 or WP_027245462.1 | -
3-hydroxyacyl-[acyl-carrier-protein] dehydratase (n-C10:0) | (R)-3-Hydroxydecanoyl-[acyl-carrier protein] => H2O + Trans-Dec-2-enoyl-[acyl-carrier protein] | cytosol | 4.2.1.59 | WP_008555409.1 or WP_008556232.1 | -
Enoyl-[acyl-carrier-protein] reductase (NADH) (n-C10:0) | H+ + NADH + Trans-Dec-2-enoyl-[acyl-carrier protein] => Decanoyl-ACP (n-C10:0ACP) + NAD+ | cytosol | 2.3.1.- | WP_008555022.1 or WP_036761517.1 | -
3-oxoacyl-[acyl-carrier-protein] synthase (n-C12:0) | Decanoyl-ACP (n-C10:0ACP) + H+ + Malonyl-[acyl-carrier protein] => 3-Oxododecanoyl-[acyl-carrier protein] + Acyl carrier protein + CO2 | cytosol | 2.3.1.86 | WP_008553268.1 or WP_008554159.1 or WP_027243720.1 or WP_027243896.1 | -
3-oxoacyl-[acyl-carrier-protein] reductase (n-C12:0) | 3-Oxododecanoyl-[acyl-carrier protein] + H+ + NADPH <=> (R)-3-Hydroxydodecanoyl-[acyl-carrier protein] + NADP+ | cytosol | 2.3.1.86 | WP_008554116.1 or WP_008555001.1 or WP_027245462.1 | -
3-hydroxyacyl-[acyl-carrier-protein] dehydratase (n-C12:0) | (R)-3-Hydroxydodecanoyl-[acyl-carrier protein] => H2O + Trans-Dodec-2-enoyl-[acyl-carrier protein] | cytosol | 4.2.1.59 | WP_008555409.1 or WP_008556232.1 | -
Enoyl-[acyl-carrier-protein] reductase (NADH) (n-C12:0) | H+ + NADH + Trans-Dodec-2-enoyl-[acyl-carrier protein] => Dodecanoyl-ACP (n-C12:0ACP) + NAD+ | cytosol | 2.3.1.- | WP_008555022.1 or WP_036761517.1 | -
3-oxoacyl-[acyl-carrier-protein] synthase (n-C14:0) | Dodecanoyl-ACP (n-C12:0ACP) + H+ + Malonyl-[acyl-carrier protein] => 3-Oxotetradecanoyl-[acyl-carrier protein] + Acyl carrier protein + CO2 | cytosol | 2.3.1.86 | WP_008553268.1 or WP_008554159.1 or WP_027243720.1 or WP_027243896.1 | -
3-oxoacyl-[acyl-carrier-protein] reductase (n-C14:0) | 3-Oxotetradecanoyl-[acyl-carrier protein] + H+ + NADPH <=> (R)-3-Hydroxytetradecanoyl-[acyl-carrier protein] + NADP+ | cytosol | 2.3.1.86 | WP_008554116.1 or WP_008555001.1 or WP_027245462.1 | -
3-hydroxyacyl-[acyl-carrier-protein] dehydratase (n-C14:0) | (R)-3-Hydroxytetradecanoyl-[acyl-carrier protein] => H2O + Trans-Tetradec-2-enoyl-[acyl-carrier protein] | cytosol | 4.2.1.59 | WP_008555409.1 or WP_008556232.1 | -
Enoyl-[acyl-carrier-protein] reductase (NADH) (n-C14:0) | H+ + NADH + Trans-Tetradec-2-enoyl-[acyl-carrier protein] => Myristoyl-ACP (n-C14:0ACP) + NAD+ | cytosol | 2.3.1.- | WP_008555022.1 or WP_036761517.1 | -
3-oxoacyl-[acyl-carrier-protein] synthase (n-C16:0) | H+ + Malonyl-[acyl-carrier protein] + Myristoyl-ACP (n-C14:0ACP) => 3-Oxohexadecanoyl-[acyl-carrier protein] + Acyl carrier protein + CO2 | cytosol | 2.3.1.86 | WP_008553268.1 or WP_008554159.1 or WP_027243720.1 or WP_027243896.1 | -
3-oxoacyl-[acyl-carrier-protein] reductase (n-C16:0) | 3-Oxohexadecanoyl-[acyl-carrier protein] + H+ + NADPH <=> R-3-hydroxypalmitoyl-[acyl-carrier protein] + NADP+ | cytosol | 2.3.1.86 | WP_008554116.1 or WP_008555001.1 or WP_027245462.1 | -
3-hydroxyacyl-[acyl-carrier-protein] dehydratase (n-C16:0) | R-3-hydroxypalmitoyl-[acyl-carrier protein] => H2O + Trans-Hexadec-2-enoyl-[acyl-carrier protein] | cytosol | 4.2.1.59 | WP_008555409.1 or WP_008556232.1 | -
Enoyl-[acyl-carrier-protein] reductase (NADH) (n-C16:0) | H+ + NADH + Trans-Hexadec-2-enoyl-[acyl-carrier protein] => NAD+ + Palmitoyl-ACP (n-C16:0ACP) | cytosol | 1.3.1.9 | WP_008555022.1 or WP_036761517.1 | -
3-oxoacyl-[acyl-carrier-protein] synthase (n-C18:0) | H+ + Malonyl-[acyl-carrier protein] + Palmitoyl-ACP (n-C16:0ACP) => 3-Oxooctadecanoyl-[acyl-carrier protein] + Acyl carrier protein + CO2 | cytosol | 2.3.1.41 | WP_008553268.1 or WP_008554159.1 or WP_027243720.1 or WP_027243896.1 | -
3-oxoacyl-[acyl-carrier-protein] reductase (n-C18:0) | 3-Oxooctadecanoyl-[acyl-carrier protein] + H+ + NADPH <=> (R)-3-Hydroxyoctadecanoyl-[acyl-carrier protein] + NADP+ | cytosol | 1.1.1.100 | WP_008554116.1 or WP_008555001.1 or WP_027245462.1 | -
3-hydroxyacyl-[acyl-carrier-protein] dehydratase (n-C18:0) | (R)-3-Hydroxyoctadecanoyl-[acyl-carrier protein] => H2O + Trans-octadec-2-enoyl-[acyl-carrier protein] | cytosol | 4.2.1.61 | WP_008555409.1 or WP_008556232.1 | -
Enoyl-[acyl-carrier-protein] reductase (NADH) (n-C18:0) | H+ + NADH + Trans-octadec-2-enoyl-[acyl-carrier protein] => NAD+ + Octadecanoyl-ACP (n-C18:0ACP) | cytosol | 1.3.1.9 | WP_008555022.1 or WP_036761517.1 | -
Enoyl-[acyl-carrier-protein] reductase (NADPH) (n-C18:0) | H+ + NADPH + Trans-octadec-2-enoyl-[acyl-carrier protein] => NADP+ + Octadecanoyl-ACP (n-C18:0ACP) | cytosol | 1.3.1.10 | WP_008555022.1 | -
Acyl-[acyl-carrier-protein] synthetase (n-C14:0) | Acyl carrier protein + ATP + Tetradecanoate (n-C14:0) => AMP + Myristoyl-ACP (n-C14:0ACP) + Diphosphate | cytosol | 6.2.1.20 | - | -
Acyl-[acyl-carrier-protein] synthetase  (n-C14:1) | Acyl carrier protein + ATP + Tetradecenoate (n-C14:1) => AMP + Diphosphate + Cis-tetradec-7-enoyl-[acyl-carrier protein] (n-C14:1) | cytosol | 6.2.1.20 | - | -
3-oxoacyl-[acyl-carrier-protein] synthase (n-C16:1) | H+ + Malonyl-[acyl-carrier protein] + Cis-tetradec-7-enoyl-[acyl-carrier protein] (n-C14:1) => 3-oxo-cis-palm-9-eoyl-[acyl-carrier protein] + Acyl carrier protein + CO2 | cytosol | 2.3.1.41 | WP_008553268.1 or WP_008554159.1 or WP_027243720.1 or WP_027243896.1 | -
3-oxoacyl-[acyl-carrier-protein] reductase (n-C16:1) | 3-oxo-cis-palm-9-eoyl-[acyl-carrier protein] + H+ + NADPH => (R)-3-hydroxy-cis-palm-9-eoyl-[acyl-carrier protein] + NADP+ | cytosol | 1.1.1.100 | WP_008554116.1 or WP_008555001.1 or WP_027245462.1 | -
3-hydroxyacyl-[acyl-carrier-protein] dehydratase (n-C16:1) | (R)-3-hydroxy-cis-palm-9-eoyl-[acyl-carrier protein] => H2O + Trans-3-cis-9-palmitoleoyl-[acyl-carrier protein] | cytosol | 4.2.1.61 | WP_008555409.1 or WP_008556232.1 | -
Enoyl-[acyl-carrier-protein] reductase (NADH) (n-C16:1) | H+ + NADH + Trans-3-cis-9-palmitoleoyl-[acyl-carrier protein] => Cis-hexadec-9-enoyl-[acyl-carrier protein] (n-C16:1) + NAD+ | cytosol | 1.3.1.9 | WP_008555022.1 or WP_036761517.1 | -
3-oxoacyl-[acyl-carrier-protein] synthase (n-C18:1) | H+ + Cis-hexadec-9-enoyl-[acyl-carrier protein] (n-C16:1) + Malonyl-[acyl-carrier protein] => 3-oxo-cis-vacc-11-enoyl-[acyl-carrier protein] + Acyl carrier protein + CO2 | cytosol | 2.3.1.179 | WP_008553268.1 or WP_008554159.1 or WP_027243720.1 or WP_027243896.1 | -
3-oxoacyl-[acyl-carrier-protein] reductase (n-C18:1) | 3-oxo-cis-vacc-11-enoyl-[acyl-carrier protein] + H+ + NADPH => (R)-3-hydroxy-cis-vacc-11-enoyl-[acyl-carrier protein] + NADP+ | cytosol | 1.1.1.100 | WP_008554116.1 or WP_008555001.1 or WP_027245462.1 | -
3-hydroxyacyl-[acyl-carrier-protein] dehydratase (n-C18:1) | (R)-3-hydroxy-cis-vacc-11-enoyl-[acyl-carrier protein] => H2O + Trans-3-cis-11-vacceoyl-[acyl-carrier protein] | cytosol | 4.2.1.61 | WP_008555409.1 or WP_008556232.1 | -
Enoyl-[acyl-carrier-protein] reductase (NADH) (n-C18:1) | H+ + NADH + Trans-3-cis-11-vacceoyl-[acyl-carrier protein] => NAD+ + Cis-octadec-11-enoyl-[acyl-carrier protein] (n-C18:1) | cytosol | 1.3.1.9 | WP_008555022.1 or WP_036761517.1 | -
Enoyl-[acyl-carrier-protein] reductase (NADPH) (n-C18:1) | H+ + NADPH + Trans-3-cis-11-vacceoyl-[acyl-carrier protein] => NADP+ + Cis-octadec-11-enoyl-[acyl-carrier protein] (n-C18:1) | cytosol | 1.3.1.10 | WP_008555022.1 | -
Acyl-[acyl-carrier-protein] synthetase  (n-C16:0) | Acyl carrier protein + ATP + Hexadecanoate (n-C16:0) => AMP + Palmitoyl-ACP (n-C16:0ACP) + Diphosphate | cytosol | 6.2.1.20 | - | -
Acyl-[acyl-carrier-protein] synthetase  (n-C16:1) | Acyl carrier protein + ATP + Hexadecenoate (n-C16:1) => AMP + Cis-hexadec-9-enoyl-[acyl-carrier protein] (n-C16:1) + Diphosphate | cytosol | - | - | -
Acyl-[acyl-carrier-protein] synthetase  (n-C18:1) | Acyl carrier protein + ATP + Octadecenoate (n-C18:1) => AMP + Cis-octadec-11-enoyl-[acyl-carrier protein] (n-C18:1) + Diphosphate | cytosol | - | - | -
Acyl-[acyl-carrier-protein] synthetase  (n-C18:0) | Acyl carrier protein + ATP + Octadecanoate (n-C18:0) => AMP + Octadecanoyl-ACP (n-C18:0ACP) + Diphosphate | cytosol | 6.2.1.20 | - | -
Acyl-[acyl-carrier-protein] synthetase  (n-C12:0) | Acyl carrier protein + ATP + Dodecanoate (n-C12:0) => AMP + Dodecanoyl-ACP (n-C12:0ACP) + Diphosphate | cytosol | 6.2.1. | - | -
Acyl-[acyl-carrier-protein] synthetase  (n-C10:0) | Acyl carrier protein + ATP + Decanoate (n-C10:0) => AMP + Decanoyl-ACP (n-C10:0ACP) + Diphosphate | cytosol | 6.2.1.20 | - | -
Enoyl-[acyl-carrier-protein] reductase (NADPH) (n-C16:1) | H+ + NADPH + Trans-3-cis-9-palmitoleoyl-[acyl-carrier protein] => Cis-hexadec-9-enoyl-[acyl-carrier protein] (n-C16:1) + NADP+ | cytosol | 1.3.1.10 | WP_008555022.1 | -
Enoyl-[acyl-carrier-protein] reductase (NADPH) (n-C16:0) | H+ + NADPH + Trans-Hexadec-2-enoyl-[acyl-carrier protein] => NADP+ + Palmitoyl-ACP (n-C16:0ACP) | cytosol | 1.3.1.10 | WP_008555022.1 | -
Enoyl-[acyl-carrier-protein] reductase (NADPH) (n-C14:0) | H+ + NADPH + Trans-Tetradec-2-enoyl-[acyl-carrier protein] => Myristoyl-ACP (n-C14:0ACP) + NADP+ | cytosol | 2.3.1.86 | WP_008555022.1 | -
Enoyl-[acyl-carrier-protein] reductase (NADPH) (n-C12:0) | H+ + NADPH + Trans-Dodec-2-enoyl-[acyl-carrier protein] => Dodecanoyl-ACP (n-C12:0ACP) + NADP+ | cytosol | 2.3.1.86 | WP_008555022.1 | -
Enoyl-[acyl-carrier-protein] reductase (NADPH) (n-C10:0) | H+ + NADPH + Trans-Dec-2-enoyl-[acyl-carrier protein] => Decanoyl-ACP (n-C10:0ACP) + NADP+ | cytosol | 2.3.1.86 | WP_008555022.1 | -
Trans-2-decenoyl-ACP isomerase | Trans-Dec-2-enoyl-[acyl-carrier protein] <=> Cis-dec-3-enoyl-[acyl-carrier protein] (n-C10:1) | cytosol | - | WP_008555409.1 or WP_008556232.1 | -
3-oxoacyl-[acyl-carrier-protein] synthase (n-C12:1) | Cis-dec-3-enoyl-[acyl-carrier protein] (n-C10:1) + H+ + Malonyl-[acyl-carrier protein] => 3-oxo-cis-dodec-5-enoyl-[acyl-carrier protein] + Acyl carrier protein + CO2 | cytosol | 2.3.1.41 | WP_008553268.1 or WP_008554159.1 or WP_027243720.1 or WP_027243896.1 | -
3-oxoacyl-[acyl-carrier-protein] reductase (n-C12:1) | 3-oxo-cis-dodec-5-enoyl-[acyl-carrier protein] + H+ + NADPH => (R)-3-hydroxy-cis-dodec-5-enoyl-[acyl-carrier protein] + NADP+ | cytosol | 1.1.1.100 | WP_008554116.1 or WP_008555001.1 or WP_027245462.1 | -
3-hydroxyacyl-[acyl-carrier-protein] dehydratase (n-C12:1) | (R)-3-hydroxy-cis-dodec-5-enoyl-[acyl-carrier protein] => H2O + Trans-3-cis-5-dodecenoyl-[acyl-carrier protein] | cytosol | 4.2.1.61 | WP_008555409.1 or WP_008556232.1 | -
Enoyl-[acyl-carrier-protein] reductase (NADH) (n-C12:1) | H+ + NADH + Trans-3-cis-5-dodecenoyl-[acyl-carrier protein] => Cis-dodec-5-enoyl-[acyl-carrier protein] (n-C12:1) + NAD+ | cytosol | 1.3.1.9 | WP_008555022.1 or WP_036761517.1 | -
3-oxoacyl-[acyl-carrier-protein] synthase (n-C14:1) | Cis-dodec-5-enoyl-[acyl-carrier protein] (n-C12:1) + H+ + Malonyl-[acyl-carrier protein] => 3-oxo-cis-myristol-7-eoyl-[acyl-carrier protein] + Acyl carrier protein + CO2 | cytosol | 2.3.1.41 | WP_008553268.1 or WP_008554159.1 or WP_027243720.1 or WP_027243896.1 | -
3-oxoacyl-[acyl-carrier-protein] reductase (n-C14:1) | 3-oxo-cis-myristol-7-eoyl-[acyl-carrier protein] + H+ + NADPH => (R)-3-hydroxy-cis-myristol-7-eoyl-[acyl-carrier protein] + NADP+ | cytosol | 1.1.1.100 | WP_008554116.1 or WP_008555001.1 or WP_027245462.1 | -
3-hydroxyacyl-[acyl-carrier-protein] dehydratase (n-C14:1) | (R)-3-hydroxy-cis-myristol-7-eoyl-[acyl-carrier protein] => H2O + Trans-3-cis-7-myristoleoyl-[acyl-carrier protein] | cytosol | 4.2.1.61 | WP_008555409.1 or WP_008556232.1 | -
Enoyl-[acyl-carrier-protein] reductase (NADH) (n-C14:1) | H+ + NADH + Trans-3-cis-7-myristoleoyl-[acyl-carrier protein] => NAD+ + Cis-tetradec-7-enoyl-[acyl-carrier protein] (n-C14:1) | cytosol | 1.3.1.9 | WP_008555022.1 or WP_036761517.1 | -
Enoyl-[acyl-carrier-protein] reductase (NADPH) (n-C14:1) | H+ + NADPH + Trans-3-cis-7-myristoleoyl-[acyl-carrier protein] => NADP+ + Cis-tetradec-7-enoyl-[acyl-carrier protein] (n-C14:1) | cytosol | 1.3.1.10 | WP_008555022.1 | -
Enoyl-[acyl-carrier-protein] reductase (NADPH) (n-C12:1) | H+ + NADPH + Trans-3-cis-5-dodecenoyl-[acyl-carrier protein] => Cis-dodec-5-enoyl-[acyl-carrier protein] (n-C12:1) + NADP+ | cytosol | 1.3.1.10 | WP_008555022.1 | -
Enoyl-[acyl-carrier-protein] reductase (NADPH) (n-C8:0) | H+ + NADPH + Trans-Oct-2-enoyl-[acyl-carrier protein] => NADP+ + Octanoyl-ACP (n-C8:0ACP) | cytosol | 2.3.1.86 | WP_008555022.1 | -
Enoyl-[acyl-carrier-protein] reductase (NADPH) (n-C6:0) | H+ + NADPH + Trans-Hex-2-enoyl-[acyl-carrier protein] => Hexanoyl-ACP (n-C6:0ACP) + NADP+ | cytosol | 2.3.1.86 | WP_008555022.1 | -
Enoyl-[acyl-carrier-protein] reductase (NADPH) (n-C4:0) | But-2-enoyl-[acyl-carrier protein] + H+ + NADPH => Butyryl-ACP (n-C4:0ACP) + NADP+ | cytosol | 2.3.1.86 | WP_008555022.1 | -
D-alanine-D-alanine ligase (reversible) | 2 D-Alanine + ATP <=> ADP + D-Alanyl-D-alanine + H+ + Phosphate | cytosol | 6.3.2.4 | WP_027243556.1 or WP_027245749.1 | -
UDP-N-acetylmuramoyl-L-alanyl-D-glutamyl-meso-2,6-diaminopimeloyl-D-alanyl-D-alanine synthetase | D-Alanyl-D-alanine + ATP + UDP-N-acetylmuramoyl-L-alanyl-D-gamma-glutamyl-meso-2,6-diaminopimelate => ADP + H+ + Phosphate + UDP-N-acetylmuramoyl-L-alanyl-D-glutamyl-meso-2,6-diaminopimeloyl-D-alanyl-D-alanine | cytosol | 6.3.2.10 | WP_027243546.1 | -
Phospho-N-acetylmuramoyl-pentapeptide-transferase (meso-2,6-diaminopimelate) | Undecaprenyl phosphate + UDP-N-acetylmuramoyl-L-alanyl-D-glutamyl-meso-2,6-diaminopimeloyl-D-alanyl-D-alanine => Undecaprenyl-diphospho-N-acetylmuramoyl-L-alanyl-D-glutamyl-meso-2,6-diaminopimeloyl-D-alanyl-D-alanine + UMP | cytosol | 2.7.8.13 | WP_008556339.1 | -
UDP-N-acetylglucosamine-N-acetylmuramyl-(pentapeptide)pyrophosphoryl-undecaprenol N-acetylglucosamine transferase | UDP-N-acetyl-D-glucosamine + Undecaprenyl-diphospho-N-acetylmuramoyl-L-alanyl-D-glutamyl-meso-2,6-diaminopimeloyl-D-alanyl-D-alanine => H+ + Undecaprenyl-diphospho-N-acetylmuramoyl-(N-acetylglucosamine)-L-ala-D-glu-meso-2,6-diaminopimeloyl-D-ala-D-ala + UDP | cytosol | 2.4.1.227 | WP_027243552.1 | -
Fatty-acid-CoA ligase (decanoate transport via vectoral Co-A coupling) | ATP [cytosol] + CoA [cytosol] + Decanoate (n-C10:0) [periplasm] + H+ [periplasm] => AMP [cytosol] + Decanoyl-CoA (n-C10:0CoA) [cytosol] + H+ [cytosol] + Diphosphate [cytosol] | several | - | WP_027243602.1 or WP_027244190.1 or WP_027245929.1 | -
Fatty-acid-CoA thioesterase (decanoate) | Decanoyl-CoA (n-C10:0CoA) + H2O => CoA + Decanoate (n-C10:0) + H+ | cytosol | 3.1.2.2 | WP_008555085.1 | -
Fatty-acid-CoA ligase (dodecanoate transport via vectoral Co-A coupling) | ATP [cytosol] + CoA [cytosol] + Dodecanoate (n-C12:0) [periplasm] + H+ [periplasm] => AMP [cytosol] + Dodecanoyl-CoA (n-C12:0CoA) [cytosol] + H+ [cytosol] + Diphosphate [cytosol] | several | - | WP_027243602.1 or WP_027244190.1 or WP_027245929.1 | -
Fatty-acid-CoA thioesterase (dodecanoate) | Dodecanoyl-CoA (n-C12:0CoA) + H2O => CoA + Dodecanoate (n-C12:0) + H+ | cytosol | 3.1.2.2 | WP_008555085.1 | -
Fatty-acid-CoA ligase (tetradecanoate transport via vectoral Co-A coupling) | ATP [cytosol] + CoA [cytosol] + H+ [periplasm] + Tetradecanoate (n-C14:0) [periplasm] => AMP [cytosol] + H+ [cytosol] + Diphosphate [cytosol] + Tetradecanoyl-CoA (n-C14:0CoA) [cytosol] | several | - | WP_027243602.1 or WP_027244190.1 or WP_027245929.1 | -
Fatty-acid-CoA thioesterase (tetradecanoate) | H2O + Tetradecanoyl-CoA (n-C14:0CoA) => CoA + H+ + Tetradecanoate (n-C14:0) | cytosol | 3.1.2.2 | WP_008555085.1 | -
Fatty-acid-CoA ligase (tetradecenoate transport via vectoral Co-A coupling) | ATP [cytosol] + CoA [cytosol] + H+ [periplasm] + Tetradecenoate (n-C14:1) [periplasm] => AMP [cytosol] + H+ [cytosol] + Diphosphate [cytosol] + Tetradecenoyl-CoA (n-C14:1CoA) [cytosol] | several | - | WP_027244190.1 or WP_027245929.1 | -
Fatty-acid-CoA thioesterase (tetradecenoate) | H2O + Tetradecenoyl-CoA (n-C14:1CoA) => CoA + H+ + Tetradecenoate (n-C14:1) | cytosol | - | WP_008555085.1 | -
Fatty-acid-CoA ligase (hexadecanoate transport via vectoral Co-A coupling) | ATP [cytosol] + CoA [cytosol] + H+ [periplasm] + Hexadecanoate (n-C16:0) [periplasm] => AMP [cytosol] + H+ [cytosol] + Palmitoyl-CoA (n-C16:0CoA) [cytosol] + Diphosphate [cytosol] | several | - | WP_027243602.1 or WP_027244190.1 or WP_027245929.1 | -
Fatty-acid-CoA thioesterase (hexadecanoate) | H2O + Palmitoyl-CoA (n-C16:0CoA) => CoA + H+ + Hexadecanoate (n-C16:0) | cytosol | 3.1.2.22 | WP_008555085.1 | -
Fatty-acid-CoA ligase (hexadecenoate transport via vectoral Co-A coupling) | ATP [cytosol] + CoA [cytosol] + H+ [periplasm] + Hexadecenoate (n-C16:1) [periplasm] => AMP [cytosol] + H+ [cytosol] + Hexadecenoyl-CoA (n-C16:1CoA) [cytosol] + Diphosphate [cytosol] | several | - | WP_027244190.1 or WP_027245929.1 | -
Fatty-acid-CoA thioesterase (hexadecenoate) | H2O + Hexadecenoyl-CoA (n-C16:1CoA) => CoA + H+ + Hexadecenoate (n-C16:1) | cytosol | - | WP_008555085.1 | -
Fatty-acid-CoA ligase (octadecanoate transport via vectoral Co-A coupling) | ATP [cytosol] + CoA [cytosol] + H+ [periplasm] + Octadecanoate (n-C18:0) [periplasm] => AMP [cytosol] + H+ [cytosol] + Diphosphate [cytosol] + Stearoyl-CoA (n-C18:0CoA) [cytosol] | several | - | WP_027244190.1 or WP_027245929.1 | -
Fatty-acid-CoA thioesterase (octadecanoate) | H2O + Stearoyl-CoA (n-C18:0CoA) => CoA + H+ + Octadecanoate (n-C18:0) | cytosol | 3.1.2.2 | WP_008555085.1 | -
Fatty-acid-CoA ligase (octadecenoate transport via vectoral Co-A coupling) | ATP [cytosol] + CoA [cytosol] + H+ [periplasm] + Octadecenoate (n-C18:1) [periplasm] => AMP [cytosol] + H+ [cytosol] + Octadecenoyl-CoA (n-C18:1CoA) [cytosol] + Diphosphate [cytosol] | several | - | WP_027244190.1 or WP_027245929.1 | -
Fatty-acid-CoA thioesterase (octadecenoate) | H2O + Octadecenoyl-CoA (n-C18:1CoA) => CoA + H+ + Octadecenoate (n-C18:1) | cytosol | - | WP_008555085.1 | -
Fatty-acid-CoA ligase (hexanoate transport via vectoral Co-A coupling) | ATP [cytosol] + CoA [cytosol] + H+ [periplasm] + Hexanoate (n-C6:0) [periplasm] => AMP [cytosol] + H+ [cytosol] + Hexanoyl-CoA (n-C6:0CoA) [cytosol] + Diphosphate [cytosol] | several | - | WP_027243602.1 or WP_027244190.1 or WP_027245929.1 | -
Fatty-acid-CoA thioesterase (hexanoate) | H2O + Hexanoyl-CoA (n-C6:0CoA) => CoA + H+ + Hexanoate (n-C6:0) | cytosol | - | WP_008555085.1 | -
Fatty-acid-CoA ligase (octanoate transport via vectoral Co-A coupling) | ATP [cytosol] + CoA [cytosol] + H+ [periplasm] + Octanoate (n-C8:0) [periplasm] => AMP [cytosol] + H+ [cytosol] + Octanoyl-CoA (n-C8:0CoA) [cytosol] + Diphosphate [cytosol] | several | - | WP_027243602.1 or WP_027244190.1 or WP_027245929.1 | -
Fatty-acid-CoA thioesterase (octanoate) | H2O + Octanoyl-CoA (n-C8:0CoA) => CoA + H+ + Octanoate (n-C8:0) | cytosol | - | WP_008555085.1 | -
Glucosamine-1-phosphate N-acetyltransferase | Acetyl-CoA + D-Glucosamine 1-phosphate => N-Acetyl-D-glucosamine 1-phosphate + CoA + H+ | cytosol | 2.3.1.157 | WP_027243265.1 or WP_027243597.1 | -
UDP-N-acetylglucosamine diphosphorylase | N-Acetyl-D-glucosamine 1-phosphate + H+ + UTP => Diphosphate + UDP-N-acetyl-D-glucosamine | cytosol | 2.7.7.23 | WP_027243265.1 or WP_027243597.1 | -
UDP-N-acetylglucosamine 1-carboxyvinyltransferase | Phosphoenolpyruvate + UDP-N-acetyl-D-glucosamine => Phosphate + UDP-N-acetyl-3-O-(1-carboxyvinyl)-D-glucosamine | cytosol | 2.5.1.7 | WP_027245459.1 | -
UDP-N-acetylenolpyruvoylglucosamine reductase | H+ + NADPH + UDP-N-acetyl-3-O-(1-carboxyvinyl)-D-glucosamine => NADP+ + UDP-N-acetylmuramate | cytosol | 1.3.1.98 | WP_036760405.1 | -
UDP-N-acetylmuramoyl-L-alanine synthetase | L-Alanine + ATP + UDP-N-acetylmuramate => ADP + H+ + Phosphate + UDP-N-acetylmuramoyl-L-alanine | cytosol | 6.3.2.8 | WP_027243553.1 | -
UDP-N-acetylmuramoyl-L-alanyl-D-glutamate synthetase | ATP + D-Glutamate + UDP-N-acetylmuramoyl-L-alanine => ADP + H+ + Phosphate + UDP-N-acetylmuramoyl-L-alanyl-D-glutamate | cytosol | 6.3.2.9 | WP_027243548.1 | -
UDP-N-acetylmuramoyl-L-alanyl-D-glutamyl-meso-2,6-diaminopimelate synthetase | Meso-2,6-Diaminoheptanedioate + ATP + UDP-N-acetylmuramoyl-L-alanyl-D-glutamate => ADP + H+ + Phosphate + UDP-N-acetylmuramoyl-L-alanyl-D-gamma-glutamyl-meso-2,6-diaminopimelate | cytosol | 6.3.2.13 | WP_008554042.1 | -
Alpha-D-glucose cytidylyltransferase | CTP + D-Glucose 1-phosphate + H+ <=> Diphosphate + CDP-glucose | cytosol | 2.7.7.33 | WP_027243257.1 | -
CDP glucose 4 6 dehydratase | CDP-glucose => H2O + CDP-4-dehydro-6-deoxy-D-glucose | cytosol | 4.2.1.45 | - | -
CDP 4 dehydro 6 deoxyglucose reductase | H+ + NADH + CDP-4-dehydro-6-deoxy-D-glucose => H2O + NAD+ + CDP-4-dehydro-3-6-dideoxy-D-glucose | cytosol | - | - | -
CDP abequose synthase | H+ + NADH + CDP-4-dehydro-3-6-dideoxy-D-glucose => NAD+ + CDP-abequose | cytosol | - | - | -
Abequosyl transferase | CDP-abequose + Undecaprenyl diphosphate galactose-rhamnose-mannose => CDP + H+ + Undecaprenyl diphosphate galactose-rhamnose-mannose-abequose | cytosol | - | - | -
O-antigen Acetyl-Transferase | Acetyl-CoA + Undecaprenyl diphosphate galactose-rhamnose-mannose-abequose => CoA + Undecaprenyl diphosphate galactose-rhamnose-mannose-abequose-acetyl | cytosol | - | - | -
Glucose-1-phosphate thymidylyltransferase | DTTP + D-Glucose 1-phosphate + H+ => DTDPglucose + Diphosphate | cytosol | 2.7.7.24 | WP_027243232.1 or WP_027243257.1 | -
DTDPglucose 4,6-dehydratase | DTDPglucose => DTDP-4-dehydro-6-deoxy-D-glucose + H2O | cytosol | 4.2.1.46 | WP_027243230.1 or WP_027243270.1 or WP_084204463.1 | -
DTDP-4-dehydrorhamnose 3,5-epimerase | DTDP-4-dehydro-6-deoxy-D-glucose => DTDP-4-dehydro-6-deoxy-L-mannose | cytosol | 5.1.3.13 | WP_027243229.1 | -
DTDP-4-dehydrorhamnose reductase | DTDP-4-dehydro-6-deoxy-L-mannose + H+ + NADPH => DTDP-L-rhamnose + NADP+ | cytosol | 1.1.1.133 | WP_027243231.1 | -
Rhamnosyl transferase | DTDP-L-rhamnose + Undecaprenyl diphosphate galactose => DTDP + H+ + Undecaprenyl diphosphate galactose-rhamnose | cytosol | - | - | -
Mannosyl transferase | GDP-D-mannose + Undecaprenyl diphosphate galactose-rhamnose => GDP + H+ + Undecaprenyl diphosphate galactose-rhamnose-mannose | cytosol | - | - | -
UTP-glucose-1-phosphate uridylyltransferase (irreversible) | D-Glucose 1-phosphate + H+ + UTP => Diphosphate + UDPglucose | cytosol | 2.7.7.9 | WP_008555264.1 | -
UDPglucose 6-dehydrogenase | H2O + 2 NAD+ + UDPglucose => 3 H+ + 2 NADH + UDP-D-glucuronate | cytosol | 1.1.1.22 | WP_027243273.1 | -
Glutamine-fructose-6-phosphate transaminase | D-Fructose 6-phosphate + L-Glutamine => D-Glucosamine 6-phosphate + L-Glutamate | cytosol | 2.6.1.16 | WP_027243596.1 | -
Phosphoglucosamine mutase | D-Glucosamine 1-phosphate <=> D-Glucosamine 6-phosphate | cytosol | 5.4.2.10 | WP_027243262.1 or WP_027243394.1 | -
Glutamate racemase | D-Glutamate <=> L-Glutamate | cytosol | 5.1.1.3 | WP_027243971.1 | -
Murein D,D-carboxypeptidase (murein5p3p) (periplasm) | H2O + Two linked disacharide pentapeptide and tripeptide murein units (uncrosslinked, middle of chain) => D-Alanine + Two linked disacharide tetrapeptide and tripeptide murein units (uncrosslinked, middle of chain) | extracellular space | 3.4.16.4 | WP_036760393.1 | -
Myo-inositol 1-phosphatase | H2O + 1D-myo-Inositol 1-phosphate => Myo-Inositol + Phosphate | cytosol | 3.1.3.25 | WP_008557303.1 or WP_027244309.1 | -
Murein polymerizing transglycosylase | 2 Undecaprenyl-diphospho-N-acetylmuramoyl-(N-acetylglucosamine)-L-ala-D-glu-meso-2,6-diaminopimeloyl-D-ala-D-ala => 2 H+ + Two linked disacharide pentapeptide murein units (uncrosslinked, middle of chain) + 2 Undecaprenyl diphosphate | extracellular space | - | WP_008555324.1 | -
Murein crosslinking transpeptidase 1A:(A2pm->D-ala) (periplasm) | Two linked disacharide pentapeptide murein units (uncrosslinked, middle of chain) => D-Alanine + Two disacharide linked murein units, pentapeptide crosslinked tetrapeptide (A2pm->D-ala) (middle of chain) | extracellular space | - | WP_008555324.1 | -
Murein D,D-carboxypeptidase (murein5px4p) (periplasm) | H2O + Two disacharide linked murein units, pentapeptide crosslinked tetrapeptide (A2pm->D-ala) (middle of chain) => D-Alanine + Two disacharide linked murein units, tetrapeptide corsslinked tetrapeptide (A2pm->D-ala) (middle of chain) | extracellular space | 3.4.16.4 | WP_036760393.1 | -
Murein crosslinking transpeptidase 1B:(A2pm->A2pm) (periplasm) | Two linked disacharide pentapeptide murein units (uncrosslinked, middle of chain) => D-Alanyl-D-alanine + Two disacharide linked murein units, pentapeptide corsslinked tripeptide (A2pm->A2pm) (middle of chain) | extracellular space | - | WP_008555324.1 | -
Murein D,D-carboxypeptidase (murein5p5p) (periplasm) | H2O + Two linked disacharide pentapeptide murein units (uncrosslinked, middle of chain) => D-Alanine + Two linked disacharide pentapeptide and tetrapeptide murein units (uncrosslinked, middle of chain) | extracellular space | 3.4.16.4 | WP_036760393.1 | -
Murein D,D-carboxypeptidase (murein5p4p) (periplasm) | H2O + Two linked disacharide pentapeptide and tetrapeptide murein units (uncrosslinked, middle of chain) => D-Alanine + Two linked disacharide tetrapeptide murein units (uncrosslinked, middle of chain) | extracellular space | 3.4.16.4 | WP_036760393.1 | -
Murein polymerizing transglycosylase 2 (three linked units) | Two linked disacharide pentapeptide murein units (uncrosslinked, middle of chain) + Undecaprenyl-diphospho-N-acetylmuramoyl-(N-acetylglucosamine)-L-ala-D-glu-meso-2,6-diaminopimeloyl-D-ala-D-ala => H+ + Three linked disacharide pentapeptide murein units (uncrosslinked, middle of chain) + Undecaprenyl diphosphate | extracellular space | - | WP_008555324.1 | -
Murein crosslinking transpeptidase 1A:(A2pm->D-ala) (periplasm) | Three linked disacharide pentapeptide murein units (uncrosslinked, middle of chain) => 2 D-Alanine + Three disacharide linked murein units (pentapeptide crosslinked tetrapeptide (A2pm->D-ala) tetrapeptide corsslinked tetrapeptide (A2pm->D-ala)) (middle of chain) | extracellular space | - | WP_008555324.1 | -
Murein D,D-carboxypeptidase (murein5px4px4p) (periplasm) | H2O + Three disacharide linked murein units (pentapeptide crosslinked tetrapeptide (A2pm->D-ala) tetrapeptide corsslinked tetrapeptide (A2pm->D-ala)) (middle of chain) => D-Alanine + Three disacharide linked murein units (tetrapeptide crosslinked tetrapeptide (A2pm->D-ala) & tetrapeptide corsslinked tetrapeptide (A2pm->D-ala)) (middle of chain) | extracellular space | 3.4.16.4 | WP_036760393.1 | -
Undecaprenyl-diphosphatase (periplasm) | H2O + Undecaprenyl diphosphate => H+ + Phosphate + Undecaprenyl phosphate | extracellular space | - | WP_027245188.1 | -
Undecaprenyl phosphate transport (external to cytoplasm) | Undecaprenyl phosphate [extracellular space] => Undecaprenyl phosphate [cytosol] | several | - | - | -
Undecaprenol-phosphate galactosephosphotransferase | 2 H+ + Undecaprenyl phosphate + UDPgalactose => UMP + Undecaprenyl diphosphate galactose | cytosol | - | - | -
Undecaprenyl-diphosphatase | H2O + Undecaprenyl diphosphate => H+ + Phosphate + Undecaprenyl phosphate | cytosol | - | WP_027245188.1 | -
GDP-mannose phyrophosphatase | GDP-D-mannose + H2O => GMP + 2 H+ + D-Mannose 1-phosphate | cytosol | 3.6.1.21 | - | -
Mannose-1-phosphate guanylyltransferase (GDP) | GDP + H+ + D-Mannose 1-phosphate => GDP-D-mannose + Phosphate | cytosol | 2.7.7.22 | WP_027245065.1 | -

Genes: WP_008555409.1, WP_008556232.1, WP_008554116.1, WP_008555001.1, WP_027245462.1, WP_008553268.1, WP_008554159.1, WP_027243720.1, WP_027243896.1, WP_027243556.1, WP_027245749.1, WP_008555022.1, WP_036761517.1, WP_008555085.1, WP_027243602.1, WP_027244190.1, WP_027245929.1, WP_027243265.1, WP_027243597.1, WP_027243257.1, WP_027243232.1, WP_008555264.1, WP_027243596.1, WP_027243971.1, WP_027245065.1, WP_008555324.1, WP_036760393.1, WP_008557303.1, WP_027244309.1, WP_008556339.1, WP_027243262.1, WP_027243394.1, WP_027243229.1, WP_027243231.1, WP_027243230.1, WP_027243270.1, WP_084204463.1, WP_008554042.1, WP_027245459.1, WP_027243552.1, WP_027243548.1, WP_027243553.1, WP_036760405.1, WP_027245188.1, WP_027243273.1, WP_027243546.1

Subsystem: Cell Envelope Biosynthesis